Pathway: Tryptophan metabolism - Acinetobacter baylyi
KEGG pathway aci00380
Organism: Acinetobacter baylyi (Prokaryotes > Bacteria > other Gammaproteobacteria > Acinetobacter)
Projected from a reference pathway through KEGG orthologs, so not all of it need apply to this organism.
Class: Metabolism > Amino acid metabolism

Reactions:
* 3-Hydroxyanthranilate => Cinnavalininate. 2 3-Hydroxyanthranilate + 4 Oxygen <=> Cinnavalininate + 2 Superoxide + 2 Hydrogen peroxide + 2 H+ (R02670, EC 1.11.1.6). Catalysed by catalase: katA (ACIAD0451).
* Indole-3-acetaldehyde => Indole-3-acetate. Indole-3-acetaldehyde + NAD+ + H2O <=> Indole-3-acetate + NADH + H+ (R02678, EC 1.2.1.3). Catalysed by aldehyde dehydrogenase (NAD+): ACIAD1577.
* (Indol-3-yl)acetamide => Indole-3-acetate. (Indol-3-yl)acetamide + H2O <=> Indole-3-acetate + Ammonia (R03096, EC 3.5.1.4). Catalysed by amidase: amdA (ACIAD1618).
* 3-Indoleacetonitrile => (Indol-3-yl)acetamide. (Indol-3-yl)acetamide <=> 3-Indoleacetonitrile + H2O (R04020, EC 4.2.1.84). Catalysed by nitrile hydratase subunit alpha: nthA (ACIAD1616); nitrile hydratase subunit beta: nthB (ACIAD1615).
* 2-Oxoadipate => Glutaryl-CoA. 2-Oxoadipate + CoA + NAD+ <=> Glutaryl-CoA + CO2 + NADH + H+ (R01933, EC 1.2.1.-). Catalysed by dihydrolipoyl dehydrogenase: acoL (ACIAD1020), lpd (ACIAD2874), ACIAD3145; 2-oxoglutarate dehydrogenase E2 component (dihydrolipoamide succinyltransferase): sucB (ACIAD2875).
* Glutaryl-CoA => Crotonoyl-CoA. Glutaryl-CoA + Electron-transferring flavoprotein <=> Crotonoyl-CoA + Reduced electron-transferring flavoprotein + CO2 (R02488, EC 1.3.8.6). Catalysed by glutaryl-CoA dehydrogenase: gcdH (ACIAD1660).
* Crotonoyl-CoA => (S)-3-Hydroxybutanoyl-CoA. (S)-3-Hydroxybutanoyl-CoA <=> Crotonoyl-CoA + H2O (R03026, EC 4.2.1.17). Catalysed by enoyl-CoA hydratase: ACIAD1608, dcaE (ACIAD1692); 3-hydroxyacyl-CoA dehydrogenase / enoyl-CoA hydratase / 3-hydroxybutyryl-CoA epimerase: ACIAD2989; 3-hydroxyacyl-CoA dehydrogenase / enoyl-CoA hydratase / 3-hydroxybutyryl-CoA epimerase / enoyl-CoA isomerase: fadB (ACIAD0335).
* (S)-3-Hydroxybutanoyl-CoA => Acetoacetyl-CoA. (S)-3-Hydroxybutanoyl-CoA + NAD+ <=> Acetoacetyl-CoA + NADH + H+ (R01975, EC 1.1.1.35). Catalysed by 3-hydroxyacyl-CoA dehydrogenase / enoyl-CoA hydratase / 3-hydroxybutyryl-CoA epimerase: ACIAD2989; 3-hydroxyacyl-CoA dehydrogenase / enoyl-CoA hydratase / 3-hydroxybutyryl-CoA epimerase / enoyl-CoA isomerase: fadB.
* 5-Hydroxyindoleacetaldehyde => 5-Hydroxyindoleacetate. 5-Hydroxyindoleacetaldehyde + NAD+ + H2O <=> 5-Hydroxyindoleacetate + H+ + NADH (R04903, EC 1.2.1.3). Catalysed by aldehyde dehydrogenase (NAD+): ACIAD1577.
